A KEGG organism pathway
Organism: Polynucleobacter necessarius (Prokaryotes > Bacteria > Betaproteobacteria > Polynucleobacter)
The steps and any description are KEGG's general ones. This genome's genes are matched to them by orthology.
Only part of this genome's gene assignments is listed here.

[Genes]
- Pnec_1497: phospho-2-dehydro-3-deoxyheptonate aldolase [K01626; EC 2.5.1.54]
- Pnec_0162: anthranilate synthase component I [K01657; EC 4.1.3.27]
- Pnec_0161: glutamine amidotransferase of anthranilate synthase [K01658; EC 4.1.3.27]
- Pnec_0959: AMP-dependent synthetase and ligase [K01897; EC 6.2.1.3]
- Pnec_0006: ABC transporter related [K01995]
- Pnec_1445: ABC transporter related [K01995]
- Pnec_0007: ABC transporter related [K01996]
- Pnec_1444: ABC transporter related [K01996]
- Pnec_0009: inner-membrane translocator [K01997]
- Pnec_0010: inner-membrane translocator [K01998]
- Pnec_0008: Extracellular ligand-binding receptor [K01999]
- Pnec_0190: preprotein translocase, SecA subunit [K03070; EC 7.4.2.8]
- Pnec_1650: preprotein translocase subunit SecB [K03071]
- Pnec_0036: preprotein translocase subunit SecE [K03073]
- Pnec_0820: preprotein translocase subunit SecG [K03075]
- Pnec_0070: preprotein translocase subunit SecY [K03076]
- Pnec_0219: signal recognition particle protein [K03106; EC 3.6.5.4]
- Pnec_1633: fused signal recognition particle receptor [K03110]
- Pnec_1507: preprotein translocase subunit YajC [K03210]
- Pnec_1784: YidC/Oxa1 family membrane protein insertase [K03217]
- Pnec_0669: host factor-I protein [K03666]
- Pnec_0298: riboflavin biosynthesis protein RibD [K11752; EC 3.5.4.26, 1.1.1.193]

The pathway described above: Quorum sensing - Polynucleobacter necessarius
KEGG pathway pne02024
Class: Cellular Processes > Cellular community - prokaryotes
